Pathway: Chlorocyclohexane and chlorobenzene degradation - Sphingomonas koreensis
KEGG pathway skr00361
Organism: Sphingomonas koreensis (Prokaryotes > Bacteria > Alphaproteobacteria > Sphingomonas)
Genes are placed on KEGG's reference pathway by orthology. The organism may not use every step.
Class: Metabolism > Xenobiotics biodegradation and metabolism

[Reactions]
  2,5-Dichloro-carboxymethylenebut-2-en-4-olide => 2,5-Dichloro-4-oxohex-2-enedioate. 2,5-Dichloro-carboxymethylenebut-2-en-4-olide + H2O <=> 2,5-Dichloro-4-oxohex-2-enedioate (R06835, EC 3.1.1.45). Catalysed by carboxymethylenebutenolidase: BRX40_03690.
  cis-2-Chloro-4-carboxymethylenebut-2-en-1,4-olide => 2-Chloromaleylacetate. cis-2-Chloro-4-carboxymethylenebut-2-en-1,4-olide + H2O <=> 2-Chloromaleylacetate (R05511, EC 3.1.1.45). Catalysed by carboxymethylenebutenolidase: BRX40_03690.
  trans-4-Carboxymethylenebut-2-en-4-olide => 2-Maleylacetate. trans-4-Carboxymethylenebut-2-en-4-olide + H2O <=> 2-Maleylacetate (R06838, EC 3.1.1.45). Catalysed by carboxymethylenebutenolidase: BRX40_03690.
  2,4-Dichlorophenoxyacetate => 2,4-Dichlorophenol. 2,4-Dichlorophenoxyacetate + 2-Oxoglutarate + Oxygen <=> 2,4-Dichlorophenol + Glyoxylate + Succinate + CO2 (R05419, EC 1.14.11.-). Catalysed by 2,4-dichlorophenoxyacetate dioxygenase: BRX40_00480.
  4-Chlorophenoxyacetate => 4-Chlorophenol. 4-Chlorophenoxyacetate + 2-Oxoglutarate + Oxygen <=> 4-Chlorophenol + Glyoxylate + Succinate + CO2 (R05493, EC 1.14.11.-). Catalysed by 2,4-dichlorophenoxyacetate dioxygenase: BRX40_00480.
  cis-4-Carboxymethylenebut-2-en-4-olide => 2-Maleylacetate. cis-4-Carboxymethylenebut-2-en-4-olide + H2O <=> 2-Maleylacetate (R03893, EC 3.1.1.45). Catalysed by carboxymethylenebutenolidase: BRX40_03690.
  3-Chloro-cis,cis-muconate => Protoanemonin. 3-Chloro-cis,cis-muconate <=> Protoanemonin + Hydrochloric acid + CO2 (R05390, EC 5.5.1.1). Catalysed by muconate cycloisomerase: BRX40_06775.
  Protoanemonin => cis-Acetylacrylate. Protoanemonin + H2O <=> cis-Acetylacrylate (R05510, EC 3.1.1.45). Catalysed by carboxymethylenebutenolidase: BRX40_03690.
  2,3,5-Trichlorodienelactone => 2,3,5-Trichloromaleylacetate. 2,3,5-Trichlorodienelactone + H2O <=> 2,3,5-Trichloromaleylacetate (R09136, EC 3.1.1.45). Catalysed by carboxymethylenebutenolidase: BRX40_03690.
